D-glucarate degradation in Streptomyces actuosus

Class: Carbohydrate acid metabolism. Proteins placed by automatic annotation (unreviewed entries).

Sub-pathway: 2,5-dioxopentanoate from D-glucarate
Step 2 of 2: 5-dehydro-4-deoxyglucarate dehydratase (EC 4.2.1.41). Genes: DMT42_08765 (A0A2U9NYL2)
  5-dehydro-4-deoxy-D-glucarate + H(+) = 2,5-dioxopentanoate + CO2 + H2O [RHEA:24608]
